Protein translocation > endoplasmic reticulum > co-translational insertion system > SRP (signal recognition particle) receptor complex > component SR-beta
Acer truncatum, MapMan bin assignment (PLAZA 5.0)

Identifier: 23.3.1.2.2
Parent bin: Protein translocation > endoplasmic reticulum > co-translational insertion system > SRP (signal recognition particle) receptor complex

Genes assigned to this bin (1):
- Atru.chr11.2070
